Pathway: Ubiquinone and other terpenoid-quinone biosynthesis - Leptospira gorisiae
KEGG pathway lgor00130
Organism: Leptospira gorisiae (Prokaryotes > Bacteria > Spirochaetota > Leptospira)
Derived from the reference map by orthology, which does not show that the pathway is active here.
Only part of this genome's gene assignments is listed here.
Class: Metabolism > Metabolism of cofactors and vitamins

Reactions
- Dehypoxanthine futalosine => Cyclic dehypoxanthine futalosine. Dehypoxanthine futalosine + S-Adenosyl-L-methionine <=> Cyclic dehypoxanthine futalosine + 5'-Deoxyadenosine + L-Methionine (R08588, EC 1.21.98.1). Catalysed by cyclic dehypoxanthinyl futalosine synthase: mqnC (AB3N59_11545).
